Organism: Leptothrix cholodnii SP-6. Proteins placed by automatic annotation (unreviewed entries).

Sub-pathway: (S)-tetrahydrodipicolinate from L-aspartate
Step 1 of 4: aspartate kinase (EC 2.7.2.4). Genes: Lcho_1674 (B1XY40)
  L-aspartate + ATP = 4-phospho-L-aspartate + ADP [RHEA:23776]
Step 2 of 4: aspartate-semialdehyde dehydrogenase (EC 1.2.1.11). Genes: asd (Lcho_1678, B1XY44)
  L-aspartate 4-semialdehyde + phosphate + NADP(+) = 4-phospho-L-aspartate + NADPH + H(+) [RHEA:24284]
Step 4 of 4: 4-hydroxy-tetrahydrodipicolinate reductase (EC 1.17.1.8). Genes: dapB (Lcho_0476, B1XXY2)
  (S)-2,3,4,5-tetrahydrodipicolinate + NADP(+) + H2O = (2S,4S)-4-hydroxy-2,3,4,5-tetrahydrodipicolinate + NADPH + H(+) [RHEA:35331]
  (S)-2,3,4,5-tetrahydrodipicolinate + NAD(+) + H2O = (2S,4S)-4-hydroxy-2,3,4,5-tetrahydrodipicolinate + NADH + H(+) [RHEA:35323]

Sub-pathway: L-lysine from DL-2,6-diaminopimelate
Step 1 of 1: diaminopimelate decarboxylase (EC 4.1.1.20). Genes: lysA (Lcho_3410, B1Y312)
  meso-2,6-diaminopimelate + H(+) = L-lysine + CO2 [RHEA:15101]

Pathway: L-lysine biosynthesis via DAP pathway (amino-acid biosynthesis) in Leptothrix cholodnii SP-6.
